Organism: Halospina denitrificans. Proteins placed by automatic annotation (unreviewed entries).

Sub-pathway: alpha-ribazole from 5,6-dimethylbenzimidazole
Step 1 of 2: nicotinate-nucleotide--dimethylbenzimidazole phosphoribosyltransferase (EC 2.4.2.21). Genes: cobT (DES49_0509, A0A4R7K2W0)
  5,6-dimethylbenzimidazole + nicotinate beta-D-ribonucleotide = alpha-ribazole 5'-phosphate + nicotinate + H(+) [RHEA:11196]

Pathway: alpha-ribazole biosynthesis (nucleoside biosynthesis) in Halospina denitrificans.
